A KEGG organism pathway
Organism: Hoskinsella hominis (Prokaryotes > Bacteria > other Bacillota > Hoskinsella)
Genes are placed on KEGG's reference pathway by orthology. The organism may not use every step.

[Reaction sequence 1]
1. L-Aspartate => 4-Phospho-L-aspartate. ATP + L-Aspartate <=> ADP + 4-Phospho-L-aspartate (R00480, EC 2.7.2.4). Catalysed by aspartate kinase: H9Q80_08395, H9Q80_10660, H9Q80_10735.
2. 4-Phospho-L-aspartate => L-Aspartate 4-semialdehyde. L-Aspartate 4-semialdehyde + Orthophosphate + NADP+ <=> 4-Phospho-L-aspartate + NADPH + H+ (R02291, EC 1.2.1.11). Catalysed by aspartate-semialdehyde dehydrogenase: H9Q80_10665.
3. L-Aspartate 4-semialdehyde <=> L-Homoserine. L-Homoserine + NAD+ <=> L-Aspartate 4-semialdehyde + NADH + H+ (R01773, EC 1.1.1.3). Catalysed by homoserine dehydrogenase: H9Q80_10655. Alternatively: L-Homoserine + NADP+ <=> L-Aspartate 4-semialdehyde + NADPH + H+ (R01775, EC 1.1.1.3). Catalysed by homoserine dehydrogenase: H9Q80_10655.
4. L-Homoserine => O-Phospho-L-homoserine. ATP + L-Homoserine <=> ADP + O-Phospho-L-homoserine (R01771, EC 2.7.1.39). Catalysed by homoserine kinase: H9Q80_10645.
5. O-Phospho-L-homoserine => L-Threonine. O-Phospho-L-homoserine + H2O <=> L-Threonine + Orthophosphate (R01466, EC 4.2.3.1). Catalysed by threonine synthase: H9Q80_10650.

[Reaction sequence 2 (genes listed for only part of it)]
1. 3-Phospho-D-glycerate <=> 3-Phosphonooxypyruvate. 3-Phospho-D-glycerate + NAD+ <=> 3-Phosphonooxypyruvate + NADH + H+ (R01513, EC 1.1.1.95). Catalysed by D-3-phosphoglycerate dehydrogenase / 2-oxoglutarate reductase: H9Q80_03595, H9Q80_11330.
2. 3-Phosphonooxypyruvate <=> O-Phospho-L-serine. O-Phospho-L-serine + 2-Oxoglutarate <=> 3-Phosphonooxypyruvate + L-Glutamate (R04173, EC 2.6.1.52). Catalysed by phosphoserine aminotransferase: serC (H9Q80_03590), serC (H9Q80_11325).
3. O-Phospho-L-serine => L-Serine. Reaction R00582. No gene is listed for this step.

[Further reactions]
- Glycine <=> L-Serine. 5,10-Methylenetetrahydrofolate + Glycine + H2O <=> Tetrahydrofolate + L-Serine (R00945, EC 2.1.2.1). Catalysed by glycine hydroxymethyltransferase: H9Q80_08220.
- L-Serine => Pyruvate. L-Serine <=> Pyruvate + Ammonia (R00220, EC 4.3.1.17, 4.3.1.19). Catalysed by L-serine dehydratase: H9Q80_16490; threonine dehydratase: H9Q80_15365.
- L-Threonine <=> Glycine. L-Threonine <=> Glycine + Acetaldehyde (R00751, EC 4.1.2.48). Catalysed by threonine aldolase: H9Q80_17925.
- Glycine <=> L-Allothreonine. L-Allothreonine <=> Glycine + Acetaldehyde (R06171, EC 4.1.2.48). Catalysed by threonine aldolase: H9Q80_17925.
- L-Threonine => 2-Oxobutanoate. L-Threonine <=> 2-Oxobutanoate + Ammonia (R00996, EC 4.3.1.19). Catalysed by threonine dehydratase: H9Q80_15365.
- L-Serine => L-Tryptophan. L-Serine + Indoleglycerol phosphate <=> L-Tryptophan + D-Glyceraldehyde 3-phosphate + H2O (R02722, EC 4.2.1.20). Catalysed by tryptophan synthase alpha chain: H9Q80_00995; tryptophan synthase beta chain: trpB (H9Q80_00990).
- D-Glycerate => 2-Phospho-D-glycerate. D-Glycerate + ATP <=> 2-Phospho-D-glycerate + ADP (R08572, EC 2.7.1.165). Catalysed by glycerate 2-kinase: H9Q80_11650.
- 2-Phospho-D-glycerate <=> 3-Phospho-D-glycerate (R01518, EC 5.4.2.12). Catalysed by 2,3-bisphosphoglycerate-independent phosphoglycerate mutase: H9Q80_06925.

This pathway is Glycine, serine and threonine metabolism - Hoskinsella hominis.
KEGG pathway ehn00260
Class: Metabolism > Amino acid metabolism

[Modules complete in this genome]
- Threonine biosynthesis, aspartate => homoserine => threonine (M00018)
